Organism: Aegilops tauschii
Source: MapMan bin assignment (PLAZA 5.0)

Genes assigned to this bin (1):
- AET2Gv20643200

MapMan bin: RNA processing > pre-mRNA splicing > U6-associated LSm accessory ribonucleoprotein complex > component LSm6
Identifier: 16.2.3.6
Parent bin: RNA processing > pre-mRNA splicing > U6-associated LSm accessory ribonucleoprotein complex
